A KEGG organism pathway
Organism: Lutimonas zeaxanthinifaciens (Prokaryotes > Bacteria > Bacteroidota > Lutimonas)
Projected from a reference pathway through KEGG orthologs, so not all of it need apply to this organism.

[Reaction sequence 1 (genes listed for only part of it)]
Step 1: L-Glutamate => 4-Aminobutanoate. Reaction R00261. No gene is listed for this step.
Step 2: 4-Aminobutanoate <=> Succinate semialdehyde. 4-Aminobutanoate + 2-Oxoglutarate <=> Succinate semialdehyde + L-Glutamate (R01648, EC 2.6.1.19). Catalysed by 4-aminobutyrate aminotransferase: QZH61_12240.
Step 3: Succinate semialdehyde => Succinate. Succinate semialdehyde + NAD+ + H2O <=> Succinate + NADH + H+ (R00713, EC 1.2.1.16). Catalysed by succinate-semialdehyde dehydrogenase / glutarate-semialdehyde dehydrogenase: QZH61_12245. Alternatively: Succinate semialdehyde + NADP+ + H2O <=> Succinate + NADPH + H+ (R00714, EC 1.2.1.16, 1.2.1.79). Catalysed by succinate-semialdehyde dehydrogenase / glutarate-semialdehyde dehydrogenase: QZH61_12245.

[Further reactions]
Acetyl-CoA <=> Acetoacetyl-CoA. 2 Acetyl-CoA <=> CoA + Acetoacetyl-CoA (R00238, EC 2.3.1.9). Catalysed by acetyl-CoA C-acetyltransferase: QZH61_07125.
(S)-3-Hydroxy-3-methylglutaryl-CoA => Acetoacetate + Acetyl-CoA. (S)-3-Hydroxy-3-methylglutaryl-CoA <=> Acetyl-CoA + Acetoacetate (R01360, EC 4.1.3.4). Catalysed by hydroxymethylglutaryl-CoA lyase: QZH61_05025.
Succinate <=> Fumarate. Quinone + Succinate <=> Hydroquinone + Fumarate (R02164, EC 1.3.5.1). Catalysed by succinate dehydrogenase flavoprotein subunit: QZH61_15570; succinate dehydrogenase iron-sulfur subunit: QZH61_15565; succinate dehydrogenase cytochrome b subunit: QZH61_15575.
Pyruvate => (S)-2-Acetolactate. (S)-2-Acetolactate + CO2 <=> 2 Pyruvate (R00226, EC 2.2.1.6). Catalysed by acetolactate synthase I/II/III large subunit: ilvB (QZH61_12555); acetolactate synthase I/III small subunit: ilvN (QZH61_12550).
Pyruvate => Acetyl-CoA. 2 Reduced ferredoxin + Acetyl-CoA + CO2 + 2 H+ <=> 2 Oxidized ferredoxin + Pyruvate + CoA (R01196, EC 1.2.7.1, 1.2.7.11). Catalysed by 2-oxoglutarate/2-oxoacid ferredoxin oxidoreductase subunit alpha: QZH61_03085; 2-oxoglutarate/2-oxoacid ferredoxin oxidoreductase subunit beta: QZH61_03090; pyruvate-ferredoxin/flavodoxin oxidoreductase: nifJ (QZH61_03075).
Crotonoyl-CoA <=> (S)-3-Hydroxybutanoyl-CoA. (S)-3-Hydroxybutanoyl-CoA <=> Crotonoyl-CoA + H2O (R03026, EC 4.2.1.150). Catalysed by short-chain-enoyl-CoA hydratase: QZH61_01995.
(S)-3-Hydroxybutanoyl-CoA <=> Acetoacetyl-CoA. (S)-3-Hydroxybutanoyl-CoA + NAD+ <=> Acetoacetyl-CoA + NADH + H+ (R01975, EC 1.1.1.35). Catalysed by 3-hydroxyacyl-CoA dehydrogenase: QZH61_08915.
(S)-3-Hydroxybutanoyl-CoA <=> Acetoacetyl-CoA. (S)-3-Hydroxybutanoyl-CoA + NADP+ <=> Acetoacetyl-CoA + NADPH + H+ (R01976, EC 1.1.1.157). Catalysed by 3-hydroxybutyryl-CoA dehydrogenase: QZH61_08945, QZH61_14285.
Glutaconyl-1-CoA => Crotonoyl-CoA. Glutaconyl-1-CoA <=> Crotonoyl-CoA + CO2 (R03028, EC 1.3.8.6, 7.2.4.5). Catalysed by carboxybiotin decarboxylase: QZH61_13260; glutaconyl-CoA/methylmalonyl-CoA decarboxylase subunit gamma: QZH61_13255.

Name of this pathway: Butanoate metabolism - Lutimonas zeaxanthinifaciens
KEGG pathway luy00650
Class: Metabolism > Carbohydrate metabolism
